Propanoate degradation in Sedimenticola selenatireducens

Class: Organic acid metabolism. Proteins placed by automatic annotation (unreviewed entries).

Member: aconitate hydratase (EC 4.2.1.3); 2-methylisocitrate dehydratase (EC 4.2.1.99). Genes: acnB (FHP88_11780, A0A557S7Z2)
  citrate = D-threo-isocitrate [RHEA:10336]
  (2S,3R)-3-hydroxybutane-1,2,3-tricarboxylate = 2-methyl-cis-aconitate + H2O [RHEA:17941]
